Organism: Arabidopsis lyrata
Source: PlantRegMap
Method: promoter scan with the factor's binding motif, no further support

Genes with the motif in their promoter (1414):
311286, 311427, 311471, 311587, 311617, 312133, 312467, 313019, 313041, 313215, 313253, 313950, 314163, 314235, 314809, 314925, 315325, 315605, 316941, 317405, 318393, 318457, 318490, 318635, 318900,
318977, 319035, 319167, 319189, 319434, 320045, 320235, 320472, 320480, 320761, 321348, 321462, 321465, 321600, 322664, 322682, 322910, 323027, 323174, 323329, 323748, 324008, 324161, 324226, 324316,
324343, 324401, 324483, 324798, 325518, 325665, 325967, 326063, 326105, 326229, 327037, 327206, 327245, 327420, 327754, 327813, 328030, 329280, 329472, 329677, 329979, 330267, 330282, 330293, 331145,
331180, 331341, 331546, 331608, 331944, 332020, 332107, 332465, 332756, 333028, 333040, 333142, 333410, 333411, 333726, 334007, 334563, 334627, 335759, 336003, 336019, 336484, 336537, 336539, 336556,
336810, 337083, 337633, 337636, 337736, 337811, 338058, 338392, 338398, 338399, 338769, 338905, 339024, 339164, 339237, 339541, 340195, 340386, 341089, 341444, 342275, 342455, 342480, 343192, 343751,
343760, 344097, 344930, 344955, 345622, 346008, 346360, 346476, 346954, 347129, 347378, 347581, 347939, 348254, 348300, 349295, 349983, 350885, 351278, 351540, 352144, 352944, 353186, 353787, 354000,
354568, 354635, 354951, 354984, 355465, 356159, 356177, 356337, 356411, 356475, 356923, 357174, 357447, 357481, 357730, 357882, 358205, 358424, 358451, 359003, 359263, 359357, 359707, 470059, 470171,
470213, 470233, 470234, 470240, 470282, 470283, 470302, 470364, 470389, 470412, 470433, 470457, 470464, 470496, 470558, 470572, 470595, 470729, 470775, 470876, 470998, 471053, 471136, 471157, 471186,
471225, 471290, 471294, 471303, 471307, 471399, 471404, 471538, 471543, 471638, 471648, 471680, 471683, 471717, 471756, 471760, 471827, 471850, 471862, 471908, 471927, 471948, 471954, 471984, 471986,
472042, 472062, 472077, 472116, 472155, 472189, 472214, 472286, 472326, 472343, 472438, 472449, 472458, 472490, 472567, 472569, 472718, 472750, 472797, 472822, 472909, 472928, 472946, 472963, 473019,
473032, 473035, 473040, 473128, 473139, 473144, 473200, 473379, 473542, 473609, 473628, 473629, 473681, 473703, 473739, 473812, 473834, 473846, 473852, 473974, 474025, 474066, 474099, 474107, 474123,
474200, 474227, 474268, 474270, 474279, 474412, 474421, 474441, 474446, 474468, 474577, 474728, 474772, 474796, 474837, 474846, 474968, 475009, 475059, 475092, 475178, 475199, 475298, 475419, 475482,
475495, 475826, 475877, 475881, 475919, 475940, 475944, 475982, 476013, 476043, 476127, 476148, 476150, 476163, 476194, 476226, 476245, 476265, 476281, 476315, 476340, 476418, 476611, 476641, 476644,
476805, 476828, 476851, 476863, 476953, 476959, 477036, 477061, 477120, 477157, 477182, 477184, 477223, 477251, 477299, 477431, 477467, 477490, 477494, 477504, 477509, 477555, 477613, 477625, 477665,
477698, 477722, 477729, 477837, 477922, 477961, 477966, 477991, 478184, 478217, 478262, 478263, 478268, 478296, 478299, 478311, 478377, 478427, 478466, 478581, 478609, 478702, 478704, 478705, 478817,
478823, 478870, 478882, 478892, 479067, 479084, 479218, 479245, 479433, 479444, 479629, 479690, 479760, 479805, 479810, 479867, 479887, 479930, 479946, 479955, 479972, 480003, 480010, 480146, 480389,
480394, 480399, 480424, 480466, 480480, 480528, 480552, 480562, 480563, 480571, 480589, 480728, 480742, 480776, 480796, 480881, 480902, 480962, 480978, 481052, 481068, 481137, 481147, 481204, 481226,
481291, 481379, 481426, 481471, 481489, 481510, 481514, 481528, 481536, 481586, 481592, 481616, 481629, 481701, 481911, 481998, 482023, 482083, 482124, 482159, 482160, 482173, 482222, 482278, 482309,
482337, 482349, 482373, 482394, 482436, 482467, 482489, 482495, 482498, 482546, 482629, 482729, 482807, 482837, 482897, 482988, 483028, 483042, 483175, 483180, 483321, 483441, 483476, 483524, 483592,
483597, 483612, 483781, 483782, 483878, 483906, 483982, 483989, 484001, 484020, 484030, 484087, 484095, 484115, 484143, 484159, 484253, 484344, 484366, 484460, 484478, 484493, 484578, 484582, 484645,
484658, 484678, 484733, 484805, 484825, 484963, 485028, 485085, 485118, 485137, 485138, 485194, 485260, 485272, 485273, 485313, 485343, 485379, 485382, 485420, 485422, 485431, 485479, 485534, 485566,
485593, 485607, 485676, 485877, 485979, 486089, 486240, 486447, 486455, 486458, 486518, 486521, 486522, 486536, 486543, 486570, 486589, 486590, 486593, 486595, 486614, 486615, 486713, 486759, 486805,
486811, 486830, 486835, 486857, 486989, 487083, 487235, 487268, 487281, 487353, 487393, 487470, 487538, 487556, 487562, 487592, 487625, 487705, 487713, 487743, 487748, 487780, 487838, 487861, 487863,
488004, 488088, 488115, 488118, 488154, 488161, 488168, 488257, 488276, 488305, 488338, 488391, 488480, 488485, 488583, 488605, 488606, 488683, 488753, 488764, 488773, 488785, 488800, 488820, 488832,
489030, 489047, 489049, 489113, 489152, 489170, 489175, 489182, 489184, 489201, 489223, 489265, 489422, 489472, 489494, 489549, 489578, 489636, 489654, 489740, 489908, 489922, 489955, 489963, 489967,
489982, 490057, 490058, 490122, 490157, 490253, 490287, 490370, 490379, 490469, 490517, 490548, 490668, 490686, 490713, 490728, 490803, 490847, 490864, 490872, 490936, 490973, 491180, 491188, 491230,
491387, 491396, 491429, 491533, 491573, 491740, 491837, 492020, 492045, 492104, 492111, 492139, 492175, 492200, 492252, 492268, 492287, 492303, 492304, 492495, 492596, 492699, 492752, 492757, 492797,
492802, 492861, 492863, 492896, 492908, 492955, 492972, 492991, 493002, 493030, 493104, 493105, 493200, 493208, 493218, 493274, 493327, 493346, 493365, 493466, 493476, 493485, 493528, 493534, 493748,
493792, 493812, 493831, 493912, 493972, 494047, 494081, 494148, 494174, 494188, 494209, 494262, 494273, 494279, 494321, 494337, 494356, 494436, 494475, 494575, 494592, 494638, 494661, 494732, 494798,
494806, 494881, 494884, 494932, 494948, 494960, 494976, 495015, 495054, 495134, 495205, 495275, 495281, 495292, 495312, 495320, 495338, 495357, 495412, 495435, 495482, 495540, 495585, 495632, 495652,
495666, 495855, 495887, 495905, 495998, 496019, 496045, 496067, 496094, 496112, 496144, 496254, 496281, 496303, 496327, 496371, 496432, 496485, 496508, 496561, 496600, 496620, 496721, 496780, 496864,
496884, 496895, 497080, 497089, 497092, 497148, 497231, 497263, 497432, 497468, 887298, 887503, 887514, 887546, 887648, 887666, 887717, 887721, 887783, 887843, 887849, 887870, 888247, 888609, 888757,
888785, 888921, 888940, 889125, 889219, 889574, 889956, 890175, 890247, 890521, 890648, 890654, 890707, 890911, 891021, 891032, 891036, 891284, 891312, 891733, 891734, 891933, 891992, 892021, 892258,
892263, 892784, 892851, 893345, 893541, 893562, 893620, 893654, 893741, 893903, 893979, 894018, 894414, 894539, 894629, 894712, 894843, 895014, 895260, 895325, 895751, 895999, 896178, 896296, 896392,
896393, 896435, 896547, 896629, 896697, 897225, 897270, 897324, 897463, 897583, 897624, 897667, 898036, 898575, 898607, 898689, 898746, 899104, 900065, 900094, 900600, 900756, 900975, 901145, 901596,
901977, 902156, 902574, 902586, 903362, 903463, 903623, 903806, 904201, 904212, 904224, 904270, 904826, 904843, 904852, 904913, 905333, 905600, 905913, 905917, 906144, 906228, 906386, 906466, 906691,
906735, 906772, 906774, 906831, 907025, 907104, 907117, 907291, 907330, 907487, 907745, 907778, 907832, 908006, 908255, 908332, 908333, 908424, 908890, 908907, 908919, 909593, 910021, 910212, 910368,
910443, 910459, 910841, 910991, 911657, 911666, 911766, 912049, 912222, 912387, 912730, 912744, 912815, 912936, 913030, 913174, 913311, 913458, 913533, 913534, 913545, 913551, 913569, 914026, 914030,
914035, 914471, 914665, 914785, 914860, 914895, 914949, 915062, 915088, 915317, 915376, 915504, 915616, 915639, 915786, 915837, 915863, 915916, 915999, 916172, 916174, 916200, 916274, 916276, 916339,
916639, 916823, 917064, 917070, 917075, 917094, 917466, 917622, 917701, 917839, 917939, 918157, 918244, 918513, 918615, 918617, 918657, 918705, 918764, 918952, 919050, 919109, 919137, 919434, 919506,
919539, 919644, 919800, 919857, 919880, 919903, 920084, 920119, 920209, 920215, 920276, 920831, 920894, 921160, 921178, 921197, 921366, 921422, 921649, 921650, 921792, 921977, 922027, 922069, 922221,
922353, 922587, 922673, 922857, 922878, 922904, 923394, 923397, 923651, 923657, 923702, 923914, 923952, 923976, 924047, 924149, 924200, 924374, 924476, 924629, 924635, 924669, 924694, 924698, 924709,
924852, 924987, 925013, 925023, 925035, 925154, 925188, 925248, 925321, 925349, 925502, 925610, 925613, 925647, 925690, 925759, 925884, 925925, 926304, 926404, 926429, 926491, 926705, 926757, 926767,
926858, 926902, 926998, 927054, 927161, 927208, 927211, 927247, 927381, 927447, 927489, 927505, 927508, 927543, 927559, 927560, 927561, 927712, 927721, 927779, 927835, 927913, 928125, 928256, 928281,
928391, 928402, 928413, 928423, 928670, 928694, 928695, 928725, 928923, 929007, 929163, 929164, 929330, 929437, 929509, 929544, 929611, 929642, 929678, 929716, 929797, 929873, 929903, 929940, 930044,
930123, 930166, 930168, 930229, 930319, 930364, 930379, 930442, 930632, 930638, 930658, 930722, 930828, 930837, 930911, 930960, 930977, 930987, 931062, 931064, 931216, 931243, 931278, 931341, 931401,
931636, 931728, 931834, 931876, 932129, 932132, 932384, 932579, 932592, 932682, 932743, 932778, 932827, 932856, 932871, 932909, 933291, 933308, 933351, 933371, 933461, 933471, 933559, 933569, 933614,
933654, 933675, 933864, 933868, 933944, 933974, 934024, 934049, 934133, 934151, 934181, 934425, 934499, 934744, 934830, 934955, 934964, 934966, 935137, 935149, 935189, 935291, 935339, 935380, 935495,
935633, 935651, 935661, 935811, 935980, 936134, 936143, 936263, 936320, 936365, 936381, 936528, 936558, 936612, 936672, 936698, 936810, 936873, 936920, 936978, 937184, 937195, 937228, 937452, 937453,
937636, 937702, 937743, 937789, 937842, 937928, 937985, 937986, 938060, 938080, 938107, 938118, 938326, 938328, 938658, 938680, 938755, 938812, 939019, 939100, 939178, 939294, 939308, 939327, 939394,
939468, 939469, 939853, 939924, 940152, 940278, 940367, 940448, 940520, 940569, 940597, 940652, 940882, 940921, 940963, 940996, 941110, 941117, 941373, 941387, 941400, 941455, 941495, 941550, 941577,
941614, 941623, 941690, 942024, 942046, 942084, 942264, 942284, 942312, 942372, 942383, 942400, 942430, 942510, 942611, 942680, 942831, 942848, 942892, 942896, 942919, 942945, 943016, 943017, 943209,
943240, 943337, 943494, 943543, 943620, 943647, 943716, 943798, 943992, 944232, 944327, 944406, 944510, 944932, 945034, 945115, 945138, 945279, 945292, 945393, 945436, 945449, 945470, 945488, 945681,
945750, 945803, 945815, 945837, 945942, 945943, 945962, 946182, 946184, 946213, 946273, 946318, 946357, 946652, 946668, 946804, 947092, 947186, 947206, 947274, 947329, 947402, 947410, 947448, 947601,
947798, 947808, 947815, 947862, 947868, 947963, 947982, 948116, 948207, 948263, 948401, 948458, 948598, 948625, 948670, 948689, 948890, 948939, 949018, 949041, 949069, 949114, 949142, 949354, 949355,
949368, 949467, 949517, 949561, 949563, 949750, 950049, 950101, 950105, 950132, 950217, 950373, 950603, 950725, 950838, 950867, 950966, 950967, 951054, 951055, 951098, 951114, 951392, 951478, 951486,
951580, 951624, 951775, 951916, 951940, 952049, 952219, 952367, 952422, 952442, 952565, 952629, 952639, 952676

Regulon: 935945 targets
